Adenosylcobalamin biosynthesis in Methylovulum psychrotolerans

Class: Cofactor biosynthesis. Proteins placed by automatic annotation (unreviewed entries).

Sub-pathway: cob(II)yrinate a,c-diamide from sirohydrochlorin (anaerobic route)
Step 6 of 10: cobalt-precorrin-5B (C(1))-methyltransferase (EC 2.1.1.195). Genes: cbiD (AADEFJLK_02922, A0A2S5CL52)
  Co-precorrin-5B + S-adenosyl-L-methionine = Co-precorrin-6A + S-adenosyl-L-homocysteine [RHEA:26285]

Sub-pathway: adenosylcobalamin from cob(II)yrinate a,c-diamide
Step 2 of 7: corrinoid adenosyltransferase (EC 2.5.1.17). Genes: cobO (AADEFJLK_00486, A0A2S5CRK7)
  2 cob(II)alamin + reduced [electron-transfer flavoprotein] + 2 ATP = 2 adenosylcob(III)alamin + 2 triphosphate + oxidized [electron-transfer flavoprotein] + 3 H(+) [RHEA:28671]
  2 cob(II)yrinate a,c diamide + reduced [electron-transfer flavoprotein] + 2 ATP = 2 adenosylcob(III)yrinate a,c-diamide + 2 triphosphate + oxidized [electron-transfer flavoprotein] + 3 H(+) [RHEA:11528]
Step 5 of 7: adenosylcobinamide-phosphate guanylyltransferase (EC 2.7.7.62); adenosylcobinamide kinase (EC 2.7.1.156). Genes: AADEFJLK_02979 (A0A1Z4C1F1)
  adenosylcob(III)inamide phosphate + GTP + H(+) = adenosylcob(III)inamide-GDP + diphosphate [RHEA:22712]
  adenosylcob(III)inamide + GTP = adenosylcob(III)inamide phosphate + GDP + H(+) [RHEA:15765]
  adenosylcob(III)inamide + ATP = adenosylcob(III)inamide phosphate + ADP + H(+) [RHEA:15769]
Step 7 of 7: adenosylcobinamide-GDP ribazoletransferase (EC 2.7.8.26). Genes: cobS_1 (AADEFJLK_02977, A0A2S5CJN0)
  alpha-ribazole 5'-phosphate + adenosylcob(III)inamide-GDP = adenosylcob(III)alamin 5'-phosphate + GMP + H(+) [RHEA:23560]
  alpha-ribazole + adenosylcob(III)inamide-GDP = adenosylcob(III)alamin + GMP + H(+) [RHEA:16049]

Sub-pathway: precorrin-2 from uroporphyrinogen III
Step 1 of 1: uroporphyrinogen-III C-methyltransferase (EC 2.1.1.107); precorrin-2 dehydrogenase (EC 1.3.1.76); sirohydrochlorin ferrochelatase (EC 4.99.1.4). Genes: cobA (AADEFJLK_01282, A0A2S5CPG9)
  uroporphyrinogen III + 2 S-adenosyl-L-methionine = precorrin-2 + 2 S-adenosyl-L-homocysteine + H(+) [RHEA:32459]
  precorrin-2 + NAD(+) = sirohydrochlorin + NADH + 2 H(+) [RHEA:15613]
  siroheme + 2 H(+) = sirohydrochlorin + Fe(2+) [RHEA:24360]

Not placed at a step:
Other members. Genes: cobD (AADEFJLK_02931, A0A1Z4BZC7), cbiE (AADEFJLK_02920, A0A2S5CKX9), cobI (AADEFJLK_02923, A0A2S5CKY0), cbiX (AADEFJLK_02921, A0A2S5CKY1), cobQ (AADEFJLK_02930, A0A2S5CKZ0), cobM (AADEFJLK_02924, A0A2S5CL15), AADEFJLK_02926 (A0A2S5CL16)
